Alanine, aspartate and glutamate metabolism in Bipolaris sorokiniana
Subsystem of Bipolaris sorokiniana Step 82 post secure gene annotations (JorgeAEP/JorgeEspejel_MasterThesis), a genome-scale metabolic model of Bipolaris sorokiniana. It holds 32 reactions and 44 genes.

reaction | equation | compartment | EC | gene rule | PMID
carbon-dioxide:ammonia ligase (ADP-forming,carbamate-phosphorylating) | H2O + 2 ATP + CO2 + Ammonia ⇌ 2 ADP + Orthophosphate + Carbamoyl phosphate | cytosol | 6.3.4.16 | COCSADRAFT_78202 or COCSADRAFT_37906 | -
HCO3-:L-glutamine amido-ligase (ADP-forming, carbamate-phosphorylating) | H2O + 2 ATP + L-Glutamine + HCO3- ⇌ 2 ADP + Orthophosphate + L-Glutamate + Carbamoyl phosphate | cytosol | 6.3.5.5 | COCSADRAFT_78202 or COCSADRAFT_37906 or XP_007700786.1 | -
L-glutamate:NAD+ oxidoreductase (transaminating) | NAD+ + 2 L-Glutamate ⇌ NADH + 2-Oxoglutarate + L-Glutamine + H+ | cytosol | 1.4.1.14 | COCSADRAFT_185254 | -
L-glutamate:NADP+ oxidoreductase (transaminating) | NADP+ + 2 L-Glutamate ⇌ NADPH + 2-Oxoglutarate + L-Glutamine + H+ | cytosol | 1.4.1.13 | COCSADRAFT_185254 | -
L-glutamate:NAD+ oxidoreductase (deaminating) | H2O + NAD+ + L-Glutamate ⇌ NADH + Ammonia + 2-Oxoglutarate + H+ | cytosol | 1.4.1.2, 1.4.1.3, 1.4.1.14 | COCSADRAFT_37268 | -
L-glutamate:NADP+ oxidoreductase (deaminating) | H2O + NADP+ + L-Glutamate ⇌ NADPH + Ammonia + 2-Oxoglutarate + H+ | cytosol | 1.4.1.3, 1.4.1.4, 1.4.1.13 | COCSADRAFT_185254 or COCSADRAFT_33300 | -
L-alanine:2-oxoglutarate aminotransferase | 2-Oxoglutarate + L-Alanine ⇌ Pyruvate + L-Glutamate | cytosol | 2.6.1.2 | COCSADRAFT_36816 | -
L-alanine:glyoxylate aminotransferase | L-Alanine + Glyoxylate ⇌ Pyruvate + Glycine | cytosol | 2.6.1.44, 2.6.1.- | COCSADRAFT_36816 or COCSADRAFT_195071 or COCSADRAFT_88200 or COCSADRAFT_32860 or COCSADRAFT_296419 or COCSADRAFT_38594 | -
4-aminobutanoate:pyruvate aminotransferase | Pyruvate + 4-Aminobutanoate ⇌ L-Alanine + Succinate semialdehyde | cytosol | 2.6.1.96 | COCSADRAFT_296419 or COCSADRAFT_154326 | -
succinate-semialdehyde:NAD+ oxidoreductase | H2O + NAD+ + Succinate semialdehyde ⇌ NADH + Succinate + H+ | cytosol | 1.2.1.16, 1.2.1.24 | COCSADRAFT_86133 or COCSADRAFT_126205 | -
succinate-semialdehyde:NADP+ oxidoreductase | H2O + NADP+ + Succinate semialdehyde ⇌ NADPH + Succinate + H+ | cytosol | 1.2.1.16, 1.2.1.79 | COCSADRAFT_86133 | -
4-aminobutanoate:2-oxoglutarate aminotransferase | 2-Oxoglutarate + 4-Aminobutanoate ⇌ L-Glutamate + Succinate semialdehyde | cytosol | 2.6.1.19 | COCSADRAFT_88200 or COCSADRAFT_102091 | -
L-glutamate:ammonia ligase (ADP-forming) | ATP + Ammonia + L-Glutamate ⇌ ADP + Orthophosphate + L-Glutamine | cytosol | 6.3.1.2 | COCSADRAFT_249815 | -
L-glutamine amidohydrolase | H2O + L-Glutamine ⇌ Ammonia + L-Glutamate | cytosol | 1.4.1.13, 1.4.1.14, 1.4.7.1, 2.6.1.85 | COCSADRAFT_78202 or COCSADRAFT_37906 or XP_007700786.1 | -
L-glutamate 1-carboxy-lyase (4-aminobutanoate-forming) | L-Glutamate ⇌ CO2 + 4-Aminobutanoate | cytosol | 4.1.1.15 | COCSADRAFT_134319 or COCSADRAFT_343244 | -
L-aspartate:2-oxoglutarate aminotransferase | 2-Oxoglutarate + L-Aspartate ⇌ L-Glutamate + Oxaloacetate | cytosol | 2.6.1.1 | COCSADRAFT_32068 or COCSADRAFT_140624 | -
L-aspartate:L-glutamine amido-ligase (AMP-forming) | H2O + ATP + L-Aspartate + L-Glutamine ⇌ Diphosphate + AMP + L-Glutamate + L-Asparagine | cytosol | 6.3.5.4 | COCSADRAFT_40509 | -
(S)-1-pyrroline-5-carboxylate:NAD+ oxidoreductase | 2 H2O + NAD+ + (S)-1-Pyrroline-5-carboxylate ⇌ NADH + L-Glutamate + H+ | cytosol | 1.2.1.88 | COCSADRAFT_123499 | -
(S)-1-pyrroline-5-carboxylate:NADP+ oxidoreductase | 2 H2O + NADP+ + (S)-1-Pyrroline-5-carboxylate ⇌ NADPH + L-Glutamate + H+ | cytosol | 1.2.1.88 | COCSADRAFT_123499 | -
L-glutamine:D-fructose-6-phosphate isomerase (deaminating); | L-Glutamine + D-Fructose 6-phosphate ⇌ L-Glutamate + D-Glucosamine 6-phosphate | cytosol | 2.6.1.16 | COCSADRAFT_38893 | -
5-phosphoribosylamine:diphosphate phospho-alpha-D-ribosyltransferase (glutamate-amidating) | Diphosphate + L-Glutamate + 5-Phosphoribosylamine ⇌ H2O + L-Glutamine + 5-Phospho-alpha-D-ribose 1-diphosphate | cytosol | 2.4.2.14 | COCSADRAFT_207761 | -
R10688 | H2O + N-Acetylaspartylglutamylglutamate ⇌ L-Glutamate + N-Acetylaspartylglutamate | cytosol | 3.4.17.21 | COCSADRAFT_181258 or COCSADRAFT_90417 or COCSADRAFT_183877 or COCSADRAFT_151036 or COCSADRAFT_170206 | -
L-asparagine amidohydrolase | H2O + L-Asparagine ⇌ Ammonia + L-Aspartate | cytosol | 3.5.1.1, 3.5.1.38, 3.5.5.4 | COCSADRAFT_32506 or COCSADRAFT_86480 or COCSADRAFT_96850 | -
L-aspartic acid:oxygen oxidoreductase (deaminating) | H2O + Oxygen + L-Aspartate ⇌ Ammonia + Hydrogen peroxide + Oxaloacetate | cytosol | 1.4.3.2, 1.4.3.16 | COCSADRAFT_120336 or COCSADRAFT_166012 or COCSADRAFT_94107 or COCSADRAFT_36991 | -
2-oxosuccinamate amidohydrolase | H2O + 2-Oxosuccinamate ⇌ Ammonia + Oxaloacetate | cytosol | 3.5.1.3 | COCSADRAFT_40718 | -
D-aspartate:oxygen oxidoreductase (deaminating) | H2O + Oxygen + D-Aspartate ⇌ Ammonia + Hydrogen peroxide + Oxaloacetate | cytosol | 1.4.3.1, 1.4.3.15 | COCSADRAFT_166933 or COCSADRAFT_100696 | -
IMP:L-aspartate ligase (GDP-forming) | GTP + L-Aspartate + IMP ⇌ Orthophosphate + GDP + N6-(1,2-Dicarboxyethyl)-AMP | cytosol | 6.3.4.4 | COCSADRAFT_196776 | -
N6-(1,2-dicarboxyethyl)AMP AMP-lyase (fumarate-forming) | N6-(1,2-Dicarboxyethyl)-AMP ⇌ AMP + Fumarate | cytosol | 4.3.2.2 | COCSADRAFT_177842 | -
2-(Nomega-L-arginino)succinate arginine-lyase (fumarate-forming) | N-(L-Arginino)succinate ⇌ L-Arginine + Fumarate | cytosol | 4.3.2.1 | COCSADRAFT_31875 | -
carbamoyl-phosphate:L-aspartate carbamoyltransferase | L-Aspartate + Carbamoyl phosphate ⇌ Orthophosphate + N-Carbamoyl-L-aspartate | cytosol | 2.1.3.2 | COCSADRAFT_78202 or COCSADRAFT_37906 | -
L-citrulline:L-aspartate ligase (AMP-forming) | ATP + L-Aspartate + L-Citrulline ⇌ Diphosphate + AMP + N-(L-Arginino)succinate | cytosol | 6.3.4.5 | COCSADRAFT_324343 | -
2-oxoglutaramate amidohydrolase | H2O + 2-Oxoglutaramate ⇌ Ammonia + 2-Oxoglutarate | cytosol | 3.5.1.3, 3.5.1.111 | COCSADRAFT_40718 | -

Genes: COCSADRAFT_185254, COCSADRAFT_78202, COCSADRAFT_37906, COCSADRAFT_37268, COCSADRAFT_33300, COCSADRAFT_249815, XP_007700786.1, COCSADRAFT_36816, COCSADRAFT_134319, COCSADRAFT_343244, COCSADRAFT_40718, COCSADRAFT_32068, COCSADRAFT_140624, COCSADRAFT_120336, COCSADRAFT_166012, COCSADRAFT_94107, COCSADRAFT_36991, COCSADRAFT_166933, COCSADRAFT_100696, COCSADRAFT_195071, COCSADRAFT_88200, COCSADRAFT_32860, COCSADRAFT_296419, COCSADRAFT_38594, COCSADRAFT_32506, COCSADRAFT_86480, COCSADRAFT_96850, COCSADRAFT_40509, COCSADRAFT_123499, COCSADRAFT_86133, COCSADRAFT_126205, COCSADRAFT_38893, COCSADRAFT_207761, COCSADRAFT_177842, COCSADRAFT_31875, COCSADRAFT_196776, COCSADRAFT_102091, COCSADRAFT_324343, COCSADRAFT_154326, COCSADRAFT_181258, COCSADRAFT_90417, COCSADRAFT_183877, COCSADRAFT_151036, COCSADRAFT_170206